Protein pupylation in Nocardiopsis algeriensis

Class: Protein modification. Proteins placed by automatic annotation (unreviewed entries).

Other members. Genes: pafA (FHS13_003141, A0A841IR77)
